Organism: Homo sapiens

Predicted complexes listed under this subunit:
- [this subunit], DNAAF5, XPO7 [hu.MAP]
- [this subunit], THADA, DNAAF5, XPO7 [hu.MAP]
- [this subunit], INTS11, INTS5, INTS4, INTS9, INTS7, INTS6 [hu.MAP2]
- TTI1, IPO13, PGM3, FPR1, [this subunit], BRAT1, DYM, CCDC42, XPO7 [hu.MAP3]
- RO60, KLRC1, ACSL1, PEX3, BDH1, [this subunit], FASTKD1, LPCAT4, RUSF1, TFB2M, ITM2C, PISD [hu.MAP3]
- KLRC1, ACSL1, PEX3, BDH1, [this subunit], FASTKD1, LPCAT4, SLC25A40, RUSF1, TFB2M, ITM2C, PISD, SPG7 [hu.MAP3]

Subunit: ATM